# Other types of O-glycan biosynthesis - Daucus carota (carrot)
KEGG pathway dcr00514
Organism: Daucus carota (carrot) (Eukaryotes > Plants > Eudicots > Parsley family)
Derived from the reference map by orthology, which does not show that the pathway is active here.
Class: Metabolism > Glycan biosynthesis and metabolism

O-linked glycosylation is the attachment of monosaccharides to the hydroxyl groups of amino acids, mostly serine and threonine, and is found in eukaryotes, archaea and bacteria. O-glycans exhibit diverse types of modifications where the innermost monosaccharide is N-acetylgalactosamine (map00512), mannose in mammals (map00515), and others (this map) including N-acetylglucosamine, fucose, glucose, galactose, mannose in yeast and arabinose in plants.

Reactions
GDP-L-fucose + [Protein]-L-serine <=> GDP + G13052 (R09295, EC 2.4.1.221). Catalysed by peptide-O-fucosyltransferase: 108192920.
UDP-N-acetyl-D-glucosamine + [Protein]-L-serine <=> UDP + G12573 (R09304, EC 2.4.1.255). Catalysed by protein O-GlcNAc transferase: 108199354, 108218702.

Other genes on the map
108204934: peptidyl serine alpha-galactosyltransferase [K20781; EC 2.4.1.-]
108193916: hydroxyproline O-arabinosyltransferase 1 [K20782; EC 2.4.2.58]
108205699: hydroxyproline O-arabinosyltransferase 1 [K20782; EC 2.4.2.58]
108206749: hydroxyproline O-arabinosyltransferase NOD3 isoform X1 [K20782; EC 2.4.2.58]
108227385: hydroxyproline O-arabinosyltransferase NOD3 [K20782; EC 2.4.2.58]
108192848: arabinosyltransferase RRA3 [K20783; EC 2.4.2.-]
108218497: arabinosyltransferase RRA3 [K20783; EC 2.4.2.-]
108205165: arabinosyltransferase XEG113 [K20784; EC 2.4.2.-]
